Pathway: Protein export - Corynebacterium axilliensis
KEGG pathway caxi03060
Organism: Corynebacterium axilliensis (Prokaryotes > Bacteria > Actinomycetota > Corynebacterium)
Projected from a reference pathway through KEGG orthologs, so not all of it need apply to this organism.
Only part of this genome's gene assignments is listed here.
Class: Genetic Information Processing > Folding, sorting and degradation

[Genes]
  secG (ACKFR8_02370): preprotein translocase subunit SecG [K03075]
  secY (ACKFR8_11065): preprotein translocase subunit SecY [K03076]
